A KEGG organism pathway
Organism: Enterococcus hirae (Prokaryotes > Bacteria > Bacilli > Enterococcus)
Derived from the reference map by orthology, which does not show that the pathway is active here.

## Reactions
  D-Glucose 1-phosphate => UDP-glucose. UTP + D-Glucose 1-phosphate <=> Diphosphate + UDP-glucose (R00289, EC 2.7.7.9). Catalysed by UTP--glucose-1-phosphate uridylyltransferase: EHR_07475, EHR_08705.
  D-Glucose 1-phosphate <=> D-Glucose 6-phosphate (R08639, EC 5.4.2.2). Catalysed by phosphoglucomutase: EHR_08815.
  D-Glucose => D-Glucose 6-phosphate. ATP + D-Glucose <=> ADP + D-Glucose 6-phosphate (R00299, EC 2.7.1.2). Catalysed by glucokinase: EHR_10100.
  beta-D-Glucose 1-phosphate <=> D-Glucose 6-phosphate (R11310, EC 5.4.2.6). Catalysed by beta-phosphoglucomutase: EHR_03435.
  D-Glucose 6-phosphate <=> D-Fructose 6-phosphate (R00771, EC 5.3.1.9). Catalysed by glucose-6-phosphate isomerase: pgi (EHR_09755).
  alpha,alpha'-Trehalose 6-phosphate => D-Glucose + D-Glucose 6-phosphate. H2O + alpha,alpha'-Trehalose 6-phosphate <=> D-Glucose + D-Glucose 6-phosphate (R00837, EC 3.2.1.93). Catalysed by trehalose-6-phosphate hydrolase: EHR_03275.
  alpha,alpha-Trehalose => alpha,alpha'-Trehalose 6-phosphate. alpha,alpha-Trehalose + Protein N(pi)-phospho-L-histidine <=> alpha,alpha'-Trehalose 6-phosphate + Protein histidine (R02780, EC 2.7.1.201). Catalysed by trehalose PTS system EIIBC or EIIBCA component: EHR_04100.
  Cellobiose => D-Glucose. Cellobiose + H2O <=> 2 D-Glucose (R00306, EC 3.2.1.21). Catalysed by beta-glucosidase: EHR_10485, EHR_10940; beta-glucosidase: EHR_09245.
  Cellobiose => 6-Phospho-beta-D-glucosyl-(1,4)-D-glucose. Protein N(pi)-phospho-L-histidine + Cellobiose <=> Protein histidine + 6-Phospho-beta-D-glucosyl-(1,4)-D-glucose (R11172, EC 2.7.1.205). Catalysed by cellobiose PTS system EIIA component: EHR_00280, celC (EHR_05930), EHR_05985, EHR_06110, EHR_06480; cellobiose PTS system EIIB component: EHR_00285, EHR_05325, celB (EHR_05915), EHR_05970, EHR_06105, EHR_06470, EHR_08355, EHR_08585; cellobiose PTS system EIIC component: EHR_00275, EHR_01560, celD (EHR_05940), EHR_05975, EHR_06115, EHR_06475, EHR_08360, EHR_09235, EHR_10945, EHR_11190, EHR_13865.
  6-Phospho-beta-D-glucosyl-(1,4)-D-glucose => D-Glucose 6-phosphate + D-Glucose. 6-Phospho-beta-D-glucosyl-(1,4)-D-glucose + H2O <=> D-Glucose + D-Glucose 6-phosphate (R00839, EC 3.2.1.86). Catalysed by 6-phospho-beta-glucosidase: EHR_08790; 6-phospho-beta-glucosidase: EHR_01505, EHR_01575, EHR_05320, EHR_05965, EHR_06485, EHR_07210, arb (EHR_08795), EHR_10955, EHR_11220, EHR_13245.
  Cellodextrin => Cellobiose + D-Glucose. Cellodextrin + (n-2) H2O <=> (n-2) D-Glucose + Cellobiose (R02887, EC 3.2.1.21). Catalysed by beta-glucosidase: EHR_10485, EHR_10940; beta-glucosidase: EHR_09245.
  Starch <=> Dextrin + Maltose (R02112, EC 3.2.1.133). Catalysed by cyclomaltodextrinase / maltogenic alpha-amylase / neopullulanase: EHR_11580.
  Maltose => D-Glucose. Maltose + H2O <=> 2 D-Glucose (R00028, EC 3.2.1.20). Catalysed by alpha-glucosidase: EHR_11860.
  Maltose => D-Glucose + beta-D-Glucose 1-phosphate. Maltose + Orthophosphate <=> D-Glucose + beta-D-Glucose 1-phosphate (R01555, EC 2.4.1.8). Catalysed by maltose phosphorylase: EHR_03430.
  Maltose => Maltose 6'-phosphate. Protein N(pi)-phospho-L-histidine + Maltose <=> Protein histidine + Maltose 6'-phosphate (R04111, EC 2.7.1.208). Catalysed by maltose PTS system EIICB or EIICBA component: EHR_03425.
  Maltose 6'-phosphate => Maltose. Maltose 6'-phosphate + H2O <=> Maltose + Orthophosphate (R10486, EC 3.1.3.90). Catalysed by maltose 6'-phosphate phosphatase: EHR_03420.
  Cyclomaltodextrin => Maltodextrin. Cyclomaltodextrin + H2O <=> Maltodextrin (R03122, EC 3.2.1.54). Catalysed by cyclomaltodextrinase / maltogenic alpha-amylase / neopullulanase: EHR_11580.
  Maltodextrin => Maltose. Maltodextrin + H2O <=> Maltose (R11262, EC 3.2.1.133). Catalysed by cyclomaltodextrinase / maltogenic alpha-amylase / neopullulanase: EHR_11580.
  Sucrose => D-Glucose + D-Fructose. Sucrose + H2O <=> D-Fructose + D-Glucose (R00801, EC 3.2.1.20, 3.2.1.26). Catalysed by alpha-glucosidase: EHR_11860; beta-fructofuranosidase: EHR_13545.
  D-Fructose => D-Fructose 6-phosphate. ATP + D-Fructose <=> ADP + D-Fructose 6-phosphate (R00760, EC 2.7.1.4). Catalysed by fructokinase: EHR_06535, EHR_13555.
  Sucrose => Sucrose 6-phosphate. Sucrose + Protein N(pi)-phospho-L-histidine <=> Sucrose 6-phosphate + Protein histidine (R00811, EC 2.7.1.211). Catalysed by sucrose PTS system EIIBCA or EIIBC component: EHR_01315, EHR_13550.
  Sucrose 6-phosphate => D-Fructose + D-Glucose 6-phosphate. Sucrose 6-phosphate + H2O <=> D-Fructose + D-Glucose 6-phosphate (R03921, EC 3.2.1.26). Catalysed by beta-fructofuranosidase: EHR_13545.
  beta-D-Glucoside => D-Glucose. beta-D-Glucoside + H2O <=> D-Glucose + ROH (R03527, EC 3.2.1.21). Catalysed by beta-glucosidase: EHR_10485, EHR_10940; beta-glucosidase: EHR_09245.

## Compounds on the reference map, across all species
UDP-glucose; D-Glucose; D-Fructose 6-phosphate; Sucrose; D-Glucose 6-phosphate; D-Fructose; D-Glucose 1-phosphate; Cellobiose; Maltose; Isomaltose; Starch; Dextran; GDP-glucose; ADP-glucose; CDP-glucose; beta-D-Glucose 1-phosphate; alpha,alpha'-Trehalose 6-phosphate; Amylose; Dextrin; Cellulose; beta-D-Glucoside; 1,3-beta-D-Glucan; Cyclomaltodextrin; alpha,alpha-Trehalose; alpha-D-Glucose 1,6-bisphosphate; Levanbiose; Cellodextrin; Maltodextrin; Sucrose 6'-phosphate; Maltose 6'-phosphate; (2,1-beta-D-Fructosyl)n; 6-Phospho-beta-D-glucosyl-(1,4)-D-glucose; 3-Ketosucrose; Levan; 1-alpha-D-[(1->4)-alpha-D-Glucosyl](n-1)-alpha-D-glucopyranoside; Sucrose 6-phosphate; alpha-Maltose 1-phosphate

Name of this pathway: Starch and sucrose metabolism - Enterococcus hirae
KEGG pathway ehr00500
Class: Metabolism > Carbohydrate metabolism

## Related pathways
  Glycolysis / Gluconeogenesis; Amino sugar and nucleotide sugar metabolism
